Organism: Daucus carota
Source: MapMan bin assignment (PLAZA 5.0)

Genes assigned to this bin (2):
- DCAR_024127
- DCAR_026680

MapMan bin: Coenzyme metabolism > prenylquinone biosynthesis > accessory protein activities > accessory protein (COQ4)
Identifier: 7.8.5.1
Parent bin: Coenzyme metabolism > prenylquinone biosynthesis > accessory protein activities
